Pathway: RNA polymerase - Pseudomonas maumuensis
KEGG pathway pmam03020
Organism: Pseudomonas maumuensis (Prokaryotes > Bacteria > other Gammaproteobacteria > Pseudomonas)
Projected from a reference pathway through KEGG orthologs, so not all of it need apply to this organism.
Class: Genetic Information Processing > Transcription

[Genes]
- rpoB (KSS90_02450): DNA-directed RNA polymerase subunit beta [K03043; EC 2.7.7.6]
- rpoC (KSS90_02455): DNA-directed RNA polymerase subunit beta' [K03046; EC 2.7.7.6]
- rpoA (KSS90_02610): DNA-directed RNA polymerase subunit alpha [K03040; EC 2.7.7.6]
- rpoZ (KSS90_24970): DNA-directed RNA polymerase subunit omega [K03060; EC 2.7.7.6]
